# Kennedy's disease pathway

Organism: Mus musculus
Source: Rat Genome Database Pathway Ontology annotations
Evidence codes: ISS sequence or structural similarity

An inherited neurodegenerative disease caused by an expanded polyglutamine (polyQ) tract. Various pathways are disrupted and contribute to the manifestation of the condition.

Genes annotated directly (1):
- Ar (androgen receptor): ISS PMID:12372281

Identifier: PW:0000172
Synonyms: Kennedy disease pathway; spinal bulbar muscular atrophy pathway; spinobulbar muscular atrophy disease pathway; spinobulbar muscular atrophy pathway; X-Linked Bulbo-Spinal Atrophy pathway; X-linked Spinal and Bulbar Muscular Atrophy pathway
Parent terms: is a polyglutamine repeat pathway
